A KEGG organism pathway
Organism: Rhizobium croatiense (Prokaryotes > Bacteria > Alphaproteobacteria > Rhizobium)
The steps and any description are KEGG's general ones. This genome's genes are matched to them by orthology.

## Genes
* PYR68_01400: Ku protein [K10979]
* PYR68_01405: Ku protein [K10979]
* ligD (PYR68_00825): non-homologous end-joining DNA ligase [K01971; EC 6.5.1.1]

Name of this pathway: Non-homologous end-joining - Rhizobium croatiense
KEGG pathway rct03450
Class: Genetic Information Processing > Replication and repair

Nonhomologous end joining (NHEJ) eliminates DNA double-strand breaks (DSBs) by direct ligation. NHEJ involves binding of the KU heterodimer to double-stranded DNA ends, recruitment of DNA-PKcs (MRX complex in yeast), processing of ends, and recruitment of the DNA ligase IV (LIG4)-XRCC4 complex, which brings about ligation. A recent study shows that bacteria accomplish NHEJ using just two proteins (Ku and DNA ligase), whereas eukaryotes require many factors. NHEJ repairs DSBs at all stages of the cell cycle, bringing about the ligation of two DNA DSBs without the need for sequence homology, and so is error-prone.
